Gluconeogenesis in Streptomyces triticirhizae

Class: Carbohydrate biosynthesis. Proteins placed by automatic annotation (unreviewed entries).

Member: phosphoenolpyruvate carboxykinase (GTP) (EC 4.1.1.32). Genes: pckG (EBN88_12805, A0A3M2LSD3)
  oxaloacetate + GTP = phosphoenolpyruvate + GDP + CO2 [RHEA:10388]
Member: fructose-bisphosphatase (EC 3.1.3.11). Genes: glpX (EBN88_07980, A0A3M2M078)
  beta-D-fructose 1,6-bisphosphate + H2O = beta-D-fructose 6-phosphate + phosphate [RHEA:11064]
Member: glucose-6-phosphate isomerase (EC 5.3.1.9). Genes: pgi (EBN88_00820, A0A3M2M9K1)
  alpha-D-glucose 6-phosphate = beta-D-fructose 6-phosphate [RHEA:11816]
Member: triose-phosphate isomerase (EC 5.3.1.1). Genes: tpiA (EBN88_00835, A0A3M2MA27)
  D-glyceraldehyde 3-phosphate = dihydroxyacetone phosphate [RHEA:18585]
